Organism: Rattus norvegicus (translated from human by orthology)

Regulation collected from pathway and interaction resources:
Camk2a activates [this gene product] [CA1, Cui2007, Wang; PMID 7891174, 9425005]
Prkaca activates [this gene product] [CA1, Cui2007, Wang; PMID 7891174, 9425005]
Nrxn1 acts on [this gene product] [HPRD, Ramilowski2015; PMID 8901523]
Rims1 activates [this gene product] [CA1, Cui2007, Wang; PMID 11431472]
Foxp3 regulates transcription of [this gene product] [HTRIdb; PMID 20554955]
Binding partners, no direction known: Actn3 [CA1, Cui2007, Wang; PMID 8943213]

Target: Rph3a
Identifier: F1LPB9